Glycerolipid metabolism - Legionella spiritensis
KEGG pathway lss00561
Organism: Legionella spiritensis (Prokaryotes > Bacteria > other Gammaproteobacteria > Legionella)
Projected from a reference pathway through KEGG orthologs, so not all of it need apply to this organism.
Class: Metabolism > Lipid metabolism

Reactions:
1-Acyl-sn-glycerol 3-phosphate => Phosphatidate. Phosphatidate + CoA <=> 1-Acyl-sn-glycerol 3-phosphate + Acyl-CoA (R02241, EC 2.3.1.51). Catalysed by 1-acyl-sn-glycerol-3-phosphate acyltransferase: plsC (NCTC12082_01775).
Glycerol => sn-Glycerol 3-phosphate. ATP + Glycerol <=> ADP + sn-Glycerol 3-phosphate (R00847, EC 2.7.1.30). Catalysed by glycerol kinase: glpK (NCTC12082_00410).
Acyl phosphate + sn-Glycerol 3-phosphate => 1-Acyl-sn-glycerol 3-phosphate. Acyl phosphate + sn-Glycerol 3-phosphate <=> 1-Acyl-sn-glycerol 3-phosphate + Orthophosphate (R12241, EC 2.3.1.275). Catalysed by acyl phosphate:glycerol-3-phosphate acyltransferase: plsY (NCTC12082_02634).
D-Glyceraldehyde <=> D-Glycerate. D-Glyceraldehyde + NAD+ + H2O <=> D-Glycerate + NADH + H+ (R01752, EC 1.2.1.3). Catalysed by aldehyde dehydrogenase (NAD+): puuC (NCTC12082_00629).
Glycerol <=> D-Glyceraldehyde. Glycerol + NADP+ <=> D-Glyceraldehyde + NADPH + H+ (R01041, EC 1.1.1.2). Catalysed by alcohol dehydrogenase (NADP+): yahK (NCTC12082_02313).
Acyl-[acyl-carrier protein] => Acyl phosphate. Acyl-[acyl-carrier protein] + Orthophosphate <=> Acyl phosphate + Acyl-carrier protein (R12240, EC 2.3.1.274). Catalysed by phosphate acyltransferase: plsX (NCTC12082_00470).

Compounds on the reference map, across all species:
UDP-glucose; Acyl-CoA; sn-Glycerol 3-phosphate; D-Glucose 1-phosphate; Glycerone phosphate; Glycerol; Fatty acid; Acyl-[acyl-carrier protein]; Glycerone; 3-Phospho-D-glycerate; D-Glycerate; Phosphatidate; Triacylglycerol; D-Glyceraldehyde; 2-Phospho-D-glycerate; 1,2-Diacyl-sn-glycerol; 1-Acyl-sn-glycerol 3-phosphate; 3-Hydroxypropanal; 1-Acylglycerol; Acyl phosphate; Propane-1,3-diol; 1,2-Diacyl-3-beta-D-galactosyl-sn-glycerol; 3-D-Glucosyl-1,2-diacylglycerol; 2-Acyl-3-O-(beta-D-galactosyl)-sn-glycerol; 1,2-Diacyl-3-[3-(alpha-D-N-acetylneuraminyl)-beta-D-galactosyl]-sn-glycerol; 3-beta-D-Galactosyl-sn-glycerol; Digalactosyl-diacylglycerol; Acyl1-monogalactosyl-diacylglycerol; Diglucosyldiacylglycerol; Glycerophosphoglycoglycerolipid; Lipoteichoic acid; 1,2-Diacyl-3-alpha-D-glucosyl-sn-glycerol; alpha-Kojibiosyldiacylglycerol; UDP-6-sulfoquinovose; Sulfoquinovosyldiacylglycerol; Glycerophosphoglycoglycerolipid; Lipoteichoic acid; 1,2-Diacyl-3-O-[beta-D-galactosyl-(1->6)-beta-D-galactosyl]-sn-glycerol

Related pathways:
Glycolysis / Gluconeogenesis; Fatty acid degradation; Glycerophospholipid metabolism
